Glycerol degradation via glycerol kinase pathway in Syntrophotalea acetylenivorans

Class: Polyol metabolism. Proteins placed by automatic annotation (unreviewed entries).

Sub-pathway: sn-glycerol 3-phosphate from glycerol
Step 1 of 1: glycerol kinase (EC 2.7.1.30). Genes: glpK (A7E78_00985, A0A1L3GTF5)
  glycerol + ATP = sn-glycerol 3-phosphate + ADP + H(+) [RHEA:21644]
